Cell cycle organisation > mitosis and meiosis > chromosome segregation > kinetochore proteins > NDC80 outer kinetochore complex
Solanum tuberosum, MapMan bin assignment (PLAZA 5.0)

Identifier: 13.3.2.3.2
Parent bin: Cell cycle organisation > mitosis and meiosis > chromosome segregation > kinetochore proteins
Child terms with annotated genes: Cell cycle organisation > mitosis and meiosis > chromosome segregation > kinetochore proteins > NDC80 outer kinetochore complex > component NDC80 (2); Cell cycle organisation > mitosis and meiosis > chromosome segregation > kinetochore proteins > NDC80 outer kinetochore complex > component NUF2 (1); Cell cycle organisation > mitosis and meiosis > chromosome segregation > kinetochore proteins > NDC80 outer kinetochore complex > component SPC25 (2); Cell cycle organisation > mitosis and meiosis > chromosome segregation > kinetochore proteins > NDC80 outer kinetochore complex > component MUN/SPC24 (1)

Cell cycle organisation > mitosis and meiosis > chromosome segregation > kinetochore proteins > NDC80 outer kinetochore complex > component NDC80 (2):
- PGSC0003DMG400023774
- LOC102598739 (kinetochore protein NDC80 homolog)

Cell cycle organisation > mitosis and meiosis > chromosome segregation > kinetochore proteins > NDC80 outer kinetochore complex > component NUF2 (1):
- LOC102586550 (probable kinetochore protein NUF2)

Cell cycle organisation > mitosis and meiosis > chromosome segregation > kinetochore proteins > NDC80 outer kinetochore complex > component SPC25 (2):
LOC102601692, PGSC0003DMG400027080

Cell cycle organisation > mitosis and meiosis > chromosome segregation > kinetochore proteins > NDC80 outer kinetochore complex > component MUN/SPC24 (1):
PGSC0003DMG400031135
